One subsystem of AGORA2 Lactobacillus siliginis DSM 22696, a genome-scale metabolic model of Lactobacillus siliginis DSM 22696, version 2.01: 3 reactions and 3 genes.
Reactions are grouped by the subsystem they have in other AGORA2 strains.

- N(2)-acetyl-L-ornithine + H2O ⇌ Acetate + Ornithine in the cytoplasm. Acetylornithine deacetylase, reversible (EC 3.5.1.14, 3.5.1.16), encoded by Lactobacillus_siliginis_DSM_22696__.RAST.CDS.2097 or Lactobacillus_siliginis_DSM_22696__.RAST.CDS.1583.
- H+ + Ornithine → CO2 + Putrescine in the cytoplasm. Ornithine Decarboxylase (EC 4.1.1.17), encoded by Lactobacillus_siliginis_DSM_22696__.RAST.CDS.1666.
- L-Glutamate 5-semialdehyde → 1-Pyrroline-5-carboxylate + H2O + H+ in the cytoplasm. L-Glutamate 5-Semialdehyde Dehydratase (Spontaneous), no gene assigned.

Genes: Lactobacillus_siliginis_DSM_22696__.RAST.CDS.2097, Lactobacillus_siliginis_DSM_22696__.RAST.CDS.1583, Lactobacillus_siliginis_DSM_22696__.RAST.CDS.1666

Subsystem: Urea cycle